Organism: Pseudooctadecabacter jejudonensis. Proteins placed by automatic annotation (unreviewed entries).

Sub-pathway: glycine from L-serine
Step 1 of 1: glycine hydroxymethyltransferase (EC 2.1.2.1). Genes: glyA1 (PSJ8397_02175, A0A1Y5SKL4)
  (6R)-5,10-methylene-5,6,7,8-tetrahydrofolate + glycine + H2O = (6S)-5,6,7,8-tetrahydrofolate + L-serine [RHEA:15481]

Pathway: glycine biosynthesis (amino-acid biosynthesis) in Pseudooctadecabacter jejudonensis.
